Organism: Egibacter rhizosphaerae EGI 80759, genome GCF_004322855.1 (Actinomycetota); 5 of 13 orthologous groups of one pathway present.

- PanE, Ketopantoate reductase (COG1893; EC 1.1.1.169): ER308_RS12990 (WP_240732098.1, 316 aa), ER308_RS12995 (WP_131155389.1, 306 aa)
- GadA, Aspartate 1-decarboxylase (COG0076; EC 4.1.1.11): ER308_RS20200 (WP_131156651.1, 512 aa)
- CoaBC, Phosphopantothenoylcysteine synthetase (COG0452; EC 4.1.1.36;EC 6.3.2.5): ER308_RS19535 (WP_165492264.1, 432 aa)
- CoaD, Phosphopantetheine adenylyltransferase (COG0669; EC 2.7.7.3): ER308_RS05130 (WP_131153984.1, 158 aa)
- CoaE, Dephospho-CoA kinase (COG0237; EC 2.7.1.24): ER308_RS20985 (WP_131156777.1, 211 aa)
Not found in this genome: PanB (COG0413), PanD (COG0853), PanC (COG0414), aPPS (COG1701), CoaA (COG1072), PanK (COG5146), PoK (COG1829), CAB4 (COG1019)

Pathway or system: Pantothenate/CoA biosynthesis.
